Pathway: Nitrogen metabolism - Flagellimonas rhodophyticola
KEGG pathway frh00910
Organism: Flagellimonas rhodophyticola (Prokaryotes > Bacteria > Bacteroidota > Flagellimonas)
Genes are placed on KEGG's reference pathway by orthology. The organism may not use every step.
Only part of this genome's gene assignments is listed here.
Class: Metabolism > Energy metabolism

The biological process of the nitrogen cycle is a complex interplay among different microorganisms catalyzing different reactions, where nitrogen is found in various oxidation states ranging from +5 in nitrate to -3 in ammonia. The core nitrogen cycle involves four reduction pathways and two oxidation pathways. Nitrogen fixation is the process of reducing atmospheric molecular nitrogen to ammonia, a biologically useful reduced form incorporated into amino acids and other vital compounds. The ability of fixing atmospheric nitrogen by the nitrogenase enzyme complex is present in restricted prokaryotes (diazotrophs). The other reduction pathways are assimilatory nitrate reduction and dissimilatory nitrate reduction both for conversion to ammonia, and denitrification. Denitrification is a respiration in which nitrate or nitrite is reduced as a terminal electron acceptor under low oxygen or anoxic conditions, producing gaseous nitrogen compounds (N2, NO and N2O) to the atmosphere. The two oxidation pathways are nitrification and anaerobic ammonium oxidation (anammox). Nitrification is the oxidation of ammonia (NH3) with oxygen into nitrite followed by the oxidation of nitrite into nitrate. The first step is performed by ammonia-oxidizing microorganisms (e.g., Nitrosomonas and Nitrosococcus) and the second step by nitrite-oxidizing microorganisms (e.g., Nitrobacter). Anammox is a biochemical process of oxidizing ammonium (NH4+) into dinitrogen gas (N2) using nitrite as an electron acceptor. It occurs in the anammoxosome, a membrane bound compartment inside the cytoplasm, of anammox bacteria (e.g., Planctomycetes).

## Reactions
* L-Glutamate <=> Ammonia. L-Glutamate + NADP+ + H2O <=> 2-Oxoglutarate + Ammonia + NADPH + H+ (R00248, EC 1.4.1.13, 1.4.1.4). Catalysed by glutamate dehydrogenase (NADP+): gdhA (ACOKFG_01870); glutamate synthase (NADPH) large chain: gltB (ACOKFG_16560).
* L-Glutamine => L-Glutamate. 2 L-Glutamate + NADP+ <=> L-Glutamine + 2-Oxoglutarate + NADPH + H+ (R00114, EC 1.4.1.13). Catalysed by glutamate synthase (NADPH) large chain: gltB.
